L-histidine biosynthesis in Sporosarcina globispora

Class: Amino-acid biosynthesis. Proteins placed by automatic annotation (unreviewed entries).

Sub-pathway: L-histidine from 5-phospho-alpha-D-ribose 1-diphosphate
Step 1 of 9: ATP phosphoribosyltransferase (EC 2.4.2.17). Genes: hisG (AF332_05685, A0A0M0G9B0)
  1-(5-phospho-beta-D-ribosyl)-ATP + diphosphate = 5-phospho-alpha-D-ribose 1-diphosphate + ATP [RHEA:18473]
Step 3 of 9: phosphoribosyl-AMP cyclohydrolase (EC 3.5.4.19); phosphoribosyl-ATP diphosphatase (EC 3.6.1.31). Genes: hisI (AF332_05715, A0A0M0G952)
  1-(5-phospho-beta-D-ribosyl)-5'-AMP + H2O = 1-(5-phospho-beta-D-ribosyl)-5-[(5-phospho-beta-D-ribosylamino)methylideneamino]imidazole-4-carboxamide [RHEA:20049]
  1-(5-phospho-beta-D-ribosyl)-ATP + H2O = 1-(5-phospho-beta-D-ribosyl)-5'-AMP + diphosphate + H(+) [RHEA:22828]
Step 4 of 9: 1-(5-phosphoribosyl)-5-[(5-phosphoribosylamino)methylideneamino]imidazole-4-carboxamide isomerase (EC 5.3.1.16). Genes: hisA (AF332_05705, A0A0M0GA06)
  1-(5-phospho-beta-D-ribosyl)-5-[(5-phospho-beta-D-ribosylamino)methylideneamino]imidazole-4-carboxamide = 5-[(5-phospho-1-deoxy-D-ribulos-1-ylimino)methylamino]-1-(5-phospho-beta-D-ribosyl)imidazole-4-carboxamide [RHEA:15469]
Step 5 of 9: imidazole glycerol-phosphate synthase (EC 4.3.2.10). Genes: hisF (AF332_05710, A0A0M0G9B6)
  5-[(5-phospho-1-deoxy-D-ribulos-1-ylimino)methylamino]-1-(5-phospho-beta-D-ribosyl)imidazole-4-carboxamide + L-glutamine = D-erythro-1-(imidazol-4-yl)glycerol 3-phosphate + 5-amino-1-(5-phospho-beta-D-ribosyl)imidazole-4-carboxamide + L-glutamate + H(+) [RHEA:24793]
Step 5 of 9: imidazole glycerol-phosphate synthase (EC 4.3.2.10); glutaminase (EC 3.5.1.2). Genes: hisH (AF332_05700, A0A0M0GAA2)
  5-[(5-phospho-1-deoxy-D-ribulos-1-ylimino)methylamino]-1-(5-phospho-beta-D-ribosyl)imidazole-4-carboxamide + L-glutamine = D-erythro-1-(imidazol-4-yl)glycerol 3-phosphate + 5-amino-1-(5-phospho-beta-D-ribosyl)imidazole-4-carboxamide + L-glutamate + H(+) [RHEA:24793]
  L-glutamine + H2O = L-glutamate + NH4(+) [RHEA:15889]
Step 6 of 9: imidazoleglycerol-phosphate dehydratase (EC 4.2.1.19). Genes: hisB (AF332_05695, A0A0M0G8Y0)
  D-erythro-1-(imidazol-4-yl)glycerol 3-phosphate = 3-(imidazol-4-yl)-2-oxopropyl phosphate + H2O [RHEA:11040]
Step 7 of 9: histidinol-phosphate transaminase (EC 2.6.1.9). Genes: hisC (AF332_10685, A0A0M0GBL6), hisC (AF332_18690, A0A0M0GFT9)
  L-histidinol phosphate + 2-oxoglutarate = 3-(imidazol-4-yl)-2-oxopropyl phosphate + L-glutamate [RHEA:23744]
Step 8 of 9: histidinol-phosphatase (EC 3.1.3.15). Genes: AF332_07950 (A0A0M0GB24), AF332_10445 (A0A0M0GCC2)
  L-histidinol phosphate + H2O = L-histidinol + phosphate [RHEA:14465]
Step 9 of 9: histidinol dehydrogenase (EC 1.1.1.23). Genes: hisD (AF332_05690, A0A0M0G949)
  L-histidinol + 2 NAD(+) + H2O = L-histidine + 2 NADH + 3 H(+) [RHEA:20641]

Not placed at a step:
Other members. Genes: hisZ (AF332_05680, A0A0M0GA00)
